One subsystem of Roseitalea-porphyridii (paromita98/RECONSTRUCTION-OF-GENOME-SCALE-METABOLIC-MODEL), a genome-scale metabolic model of Roseitalea porphyridii: 6 reactions.

reaction | equation | compartment | EC | gene rule | PMID
Catechol:oxygen 2,3-oxidoreductase(decyclizing) | O2 + Catechol => H+ + 2-Hydroxymuconic semialdehyde | cytosol | 1.13.11.2 | - | -
3-Methylcatechol:oxygen 2,3-oxidoreductase(decyclizing) | O2 + 3-Methylcatechol => H+ + 2-Hydroxy-6-oxo-hept-2,4-dienoate | cytosol | 1.13.11.2 | - | -
4-Methylcatechol:oxygen 2,3-oxidoreductase(decyclizing) | O2 + 4-Methylcatechol => H+ + 2-Hydroxy-5-methyl-cis,cis-muconic semialdehyde | cytosol | 1.13.11.2 | - | -
rxn03704 | O2 + 3-Vinylcatechol => H+ + 2-Hydroxy-6-oxoocta-2,4,7-trienoate | cytosol | 1.13.11.2 | - | -
rxn03706 | O2 + 4-Chlorocatechol => H+ + 5-Chloro-2-hydroxymuconic semialdehyde | cytosol | 1.13.11.2 | - | -
2,3-dihydroxybenzenesulfonate 2,3-dioxygenase | H2O + O2 + 3-Sulfocatechol => 2 H+ + Sulfite + 2-Hydroxymuconate | cytosol | 1.13.11.2 | - | -

Subsystem: 2-nitrotoluene degradation